beta-Lactam resistance - Svornostia abyssi
KEGG pathway pbaj01501
Organism: Svornostia abyssi (Prokaryotes > Bacteria > Actinomycetota > Svornostia)
Projected from a reference pathway through KEGG orthologs, so not all of it need apply to this organism.
Class: Human Diseases > Drug resistance: antimicrobial

[Interactions and regulation (reference wiring, genes placed by orthology)]
- beta-Lactam antibiotics inhibits mrdA and LRS13_15045 [ftsI].

[Genes]
- mrdA (LRS13_20215): penicillin-binding protein 2 [K05515; EC 3.4.16.4]
- LRS13_15045: penicillin-binding protein 2 [K03587; EC 3.4.16.4]
